Photosynthesis > photophosphorylation > photosystem I > PS-I complex > component PsaL
Solanum lycopersicum, MapMan bin assignment (PLAZA 5.0)

Identifier: 1.1.4.2.12
Parent bin: Photosynthesis > photophosphorylation > photosystem I > PS-I complex

Genes assigned to this bin (2):
- LOC101265249 (photosystem I reaction center subunit XI, chloroplastic)
- Solyc06g082950.4
